Biotin metabolism - Geobacter sp. M21
KEGG pathway gem00780
Organism: Geobacter sp. M21 (Prokaryotes > Bacteria > Thermodesulfobacteriota > Geobacter)
The steps and any description are KEGG's general ones. This genome's genes are matched to them by orthology.
Class: Metabolism > Metabolism of cofactors and vitamins

Biotin (vitamin H or vitamin B7) is the essential cofactor of biotin-dependent carboxylases, such as pyruvate carboxylase and acetyl-CoA carboxylase. Mammals cannot synthesize biotin, while in bacteria, fungi, and plants it is synthesized from pimelate thioester through different pathways. In E. coli and many organisms, pimelate thioester is derived from malonyl-ACP. The pathway starts with the methylation to malonyl-ACP methyl ester, followed by the fatty acid chain elongation cycle to form pimeloyl-ACP methyl ester, which is then demethylated to form pimeloyl-ACP. Pimeloyl-ACP is converted to biotin through the final four steps in the biotin bicyclic ring assembly, which are conserved among biotin-producing organisms. In B. subtilis, biotin is derived from pimeloyl-ACP formed by oxidative cleavage of long-chain acyl-ACPs. Some bacteria synthesize biotin from pimeloyl-CoA derived from pimelate. Biotin is covalently attached to biotin-dependent carboxylase by biotin protein ligase, also known as holocarboxylase synthase in mammals, to form an active holocarboxylase. After degradation of the biotinylated carboxylase into biocytin, it is further degraded by biotinidase to release free biotin, which is recycled in holocarboxylase synthesis. Biotin is catabolized by beta-oxidation of the valeric acid side chain or oxidation of sulfur in the heterocyclic ring.

## Pimeloyl-ACP biosynthesis, BioC-BioH pathway, malonyl-ACP => pimeloyl-ACP (module M00572, complete in this genome)
(1) Malonyl-[acyl-carrier protein] => Malonyl-[acp] methyl ester. S-Adenosyl-L-methionine + Malonyl-[acyl-carrier protein] <=> S-Adenosyl-L-homocysteine + Malonyl-[acp] methyl ester (R09543, EC 2.1.1.197). Catalysed by malonyl-CoA O-methyltransferase: GM21_3428.
(2) Malonyl-[acp] methyl ester => 3-Ketoglutaryl-[acp] methyl ester. Malonyl-[acp] methyl ester + Malonyl-[acyl-carrier protein] <=> 3-Ketoglutaryl-[acp] methyl ester + CO2 + Acyl-carrier protein (R10115, EC 2.3.1.179). Catalysed by 3-oxoacyl-[acyl-carrier-protein] synthase II: GM21_1158.
(3) 3-Ketoglutaryl-[acp] methyl ester => 3-Hydroxyglutaryl-[acp] methyl ester. 3-Ketoglutaryl-[acp] methyl ester + NADPH + H+ <=> 3-Hydroxyglutaryl-[acp] methyl ester + NADP+ (R10116, EC 1.1.1.100). Catalysed by 3-oxoacyl-[acyl-carrier protein] reductase: GM21_1156, GM21_2821.
(4) 3-Hydroxyglutaryl-[acp] methyl ester => Enoylglutaryl-[acp] methyl ester. 3-Hydroxyglutaryl-[acp] methyl ester <=> Enoylglutaryl-[acp] methyl ester + H2O (R10117, EC 4.2.1.59). Catalysed by 3-hydroxyacyl-[acyl-carrier-protein] dehydratase: GM21_3418.
(5) Enoylglutaryl-[acp] methyl ester => Glutaryl-[acp] methyl ester. Enoylglutaryl-[acp] methyl ester + NADPH + H+ <=> Glutaryl-[acp] methyl ester + NADP+ (R10118, EC 1.3.1.10). Catalysed by enoyl-[acyl-carrier protein] reductase I: GM21_1396.
(6) Glutaryl-[acp] methyl ester => 3-Ketopimeloyl-[acp] methyl ester. Glutaryl-[acp] methyl ester + Malonyl-[acyl-carrier protein] <=> 3-Ketopimeloyl-[acp] methyl ester + CO2 + Acyl-carrier protein (R10119, EC 2.3.1.179). Catalysed by 3-oxoacyl-[acyl-carrier-protein] synthase II: GM21_1158.
(7) 3-Ketopimeloyl-[acp] methyl ester => 3-Hydroxypimeloyl-[acp] methyl ester. 3-Ketopimeloyl-[acp] methyl ester + NADPH + H+ <=> 3-Hydroxypimeloyl-[acp] methyl ester + NADP+ (R10120, EC 1.1.1.100). Catalysed by 3-oxoacyl-[acyl-carrier protein] reductase: GM21_1156, GM21_2821.
(8) 3-Hydroxypimeloyl-[acp] methyl ester => Enoylpimeloyl-[acp] methyl ester. 3-Hydroxypimeloyl-[acp] methyl ester <=> Enoylpimeloyl-[acp] methyl ester + H2O (R10121, EC 4.2.1.59). Catalysed by 3-hydroxyacyl-[acyl-carrier-protein] dehydratase: GM21_3418.
(9) Enoylpimeloyl-[acp] methyl ester => Pimeloyl-[acyl-carrier protein] methyl ester. Enoylpimeloyl-[acp] methyl ester + NADPH + H+ <=> Pimeloyl-[acyl-carrier protein] methyl ester + NADP+ (R10122, EC 1.3.1.10). Catalysed by enoyl-[acyl-carrier protein] reductase I: GM21_1396.
(10) Pimeloyl-[acyl-carrier protein] methyl ester => Pimeloyl-[acyl-carrier protein]. Pimeloyl-[acyl-carrier protein] methyl ester + H2O <=> Pimeloyl-[acyl-carrier protein] + Methanol (R09725, EC 3.1.1.85). Catalysed by pimeloyl-[acyl-carrier protein] methyl ester esterase: GM21_3429.

## Biotin biosynthesis, pimeloyl-ACP/CoA => biotin (module M00123, partly present)
(1) Pimeloyl-[acyl-carrier protein] => 8-Amino-7-oxononanoate. Reaction R10124. No gene is listed for this step.
(2) New starting compound: Pimeloyl-CoA => 8-Amino-7-oxononanoate. Reaction R03210. No gene is listed for this step.
(3) 8-Amino-7-oxononanoate => 7,8-Diaminononanoate. S-Adenosyl-L-methionine + 8-Amino-7-oxononanoate <=> S-Adenosyl-4-methylthio-2-oxobutanoate + 7,8-Diaminononanoate (R03231, EC 2.6.1.62). Catalysed by adenosylmethionine---8-amino-7-oxononanoate aminotransferase: GM21_2166.
(4) 7,8-Diaminononanoate => Dethiobiotin. ATP + 7,8-Diaminononanoate + CO2 <=> ADP + Orthophosphate + Dethiobiotin (R03182, EC 6.3.3.3). Catalysed by dethiobiotin synthetase: GM21_2165.
(5) Dethiobiotin => Biotin. Dethiobiotin + Sulfur donor + 2 S-Adenosyl-L-methionine + 2 e- + 2 H+ <=> Biotin + 2 L-Methionine + 2 5'-Deoxyadenosine (R01078, EC 2.8.1.6). Catalysed by biotin synthase: GM21_2164.

## Further reactions
  8-Amino-7-(carboxyamino)nonanoate => Dethiobiotin. 8-Amino-7-(carboxyamino)nonanoate + ATP <=> Dethiobiotin + ADP + Orthophosphate (R12934, EC 6.3.3.3). Catalysed by dethiobiotin synthetase: GM21_2165.
  Biotin => Biotinyl-5'-AMP. ATP + Biotin <=> Diphosphate + Biotinyl-5'-AMP (R01074, EC 6.3.4.15). Catalysed by BirA family transcriptional regulator, biotin operon repressor / biotin---[acetyl-CoA-carboxylase] ligase: GM21_1903.
  Biotinyl-5'-AMP => Holo-[carboxylase]. Biotinyl-5'-AMP + Apo-[carboxylase] <=> AMP + Holo-[carboxylase] (R05145, EC 6.3.4.15). Catalysed by BirA family transcriptional regulator, biotin operon repressor / biotin---[acetyl-CoA-carboxylase] ligase: GM21_1903.

## Compounds on the reference map, across all species
L-Lysine; Urea; Biotin; 7,8-Diaminononanoate; Pimeloyl-CoA; 8-Amino-7-oxononanoate; Malonyl-[acyl-carrier protein]; Biotinyl-CoA; Dethiobiotin; Pimelate; Biocytin; Biotinyl-5'-AMP; Holo-[carboxylase]; Malonyl-[acp] methyl ester; Pimeloyl-[acyl-carrier protein]; Pimeloyl-[acyl-carrier protein] methyl ester; 3-Ketoglutaryl-[acp] methyl ester; 3-Hydroxyglutaryl-[acp] methyl ester; Enoylglutaryl-[acp] methyl ester; Glutaryl-[acp] methyl ester; 3-Ketopimeloyl-[acp] methyl ester; 3-Hydroxypimeloyl-[acp] methyl ester; Enoylpimeloyl-[acp] methyl ester; Bisnorbiotin; Tetranorbiotin; Biotin sulfoxide; Biotin sulfone; Long-chain acyl-[acyl-carrier protein]

## Modules complete in this genome
  Pimeloyl-ACP biosynthesis, BioC-BioH pathway, malonyl-ACP => pimeloyl-ACP (M00572)
